# Tryptophan metabolism - Pseudoxanthomonas daejeonensis
KEGG pathway pdd00380
Organism: Pseudoxanthomonas daejeonensis (Prokaryotes > Bacteria > other Gammaproteobacteria > Pseudoxanthomonas)
Genes are placed on KEGG's reference pathway by orthology. The organism may not use every step.
Only part of this genome's gene assignments is listed here.
Class: Metabolism > Amino acid metabolism

[Tryptophan metabolism, tryptophan => kynurenine => 2-aminomuconate (module M00038, partly present)]
Step 1: L-Tryptophan => L-Formylkynurenine. L-Tryptophan + Oxygen <=> L-Formylkynurenine (R00678, EC 1.13.11.11). Catalysed by tryptophan 2,3-dioxygenase: MNQ95_09380.
Step 2: L-Formylkynurenine => L-Kynurenine. Reaction R01959.
Step 3: L-Kynurenine => 3-Hydroxy-L-kynurenine. L-Kynurenine + Oxygen + NADPH + H+ <=> 3-Hydroxy-L-kynurenine + NADP+ + H2O (R01960, EC 1.14.13.9). Catalysed by kynurenine 3-monooxygenase: MNQ95_13520.
Step 4: 3-Hydroxy-L-kynurenine => 3-Hydroxyanthranilate. 3-Hydroxy-L-kynurenine + H2O <=> 3-Hydroxyanthranilate + L-Alanine (R02668, EC 3.7.1.3). Catalysed by kynureninase: kynU (MNQ95_13525).
Step 5: 3-Hydroxyanthranilate => 2-Amino-3-carboxymuconate semialdehyde. 3-Hydroxyanthranilate + Oxygen <=> 2-Amino-3-carboxymuconate semialdehyde (R02665, EC 1.13.11.6). Catalysed by 3-hydroxyanthranilate 3,4-dioxygenase: MNQ95_13530.
Step 6: 2-Amino-3-carboxymuconate semialdehyde => 2-Aminomuconate semialdehyde. Reaction R04323.
Step 7: 2-Aminomuconate semialdehyde => 2-Aminomuconate. Reaction R03889.

[Further reactions]
  3-Hydroxyanthranilate => Cinnavalininate. 2 3-Hydroxyanthranilate + 4 Oxygen <=> Cinnavalininate + 2 Superoxide + 2 Hydrogen peroxide + 2 H+ (R02670, EC 1.11.1.21, 1.11.1.6). Catalysed by catalase: MNQ95_01815; catalase-peroxidase: katG (MNQ95_11720).
  (Indol-3-yl)acetamide => Indole-3-acetate. (Indol-3-yl)acetamide + H2O <=> Indole-3-acetate + Ammonia (R03096, EC 3.5.1.4). Catalysed by amidase: MNQ95_02445.
  L-Formylkynurenine => Formylanthranilate. L-Formylkynurenine + H2O <=> Formylanthranilate + L-Alanine (R03936, EC 3.7.1.3). Catalysed by kynureninase: kynU.
  L-Kynurenine => Anthranilate. L-Kynurenine + H2O <=> Anthranilate + L-Alanine (R00987, EC 3.7.1.3). Catalysed by kynureninase: kynU.
  2-Oxoadipate => Glutaryl-CoA. 2-Oxoadipate + CoA + NAD+ <=> Glutaryl-CoA + CO2 + NADH + H+ (R01933, EC 1.2.1.-). Catalysed by dihydrolipoyl dehydrogenase: lpdA (MNQ95_04845), lpdA (MNQ95_13035); 2-oxoglutarate dehydrogenase E2 component (dihydrolipoamide succinyltransferase): sucB (MNQ95_13040).
  Glutaryl-CoA => Crotonoyl-CoA. Glutaryl-CoA + Electron-transferring flavoprotein <=> Crotonoyl-CoA + Reduced electron-transferring flavoprotein + CO2 (R02488, EC 1.3.8.6). Catalysed by glutaryl-CoA dehydrogenase: MNQ95_13245.
  Crotonoyl-CoA => (S)-3-Hydroxybutanoyl-CoA. (S)-3-Hydroxybutanoyl-CoA <=> Crotonoyl-CoA + H2O (R03026, EC 4.2.1.17). Catalysed by 3-hydroxyacyl-CoA dehydrogenase / enoyl-CoA hydratase / 3-hydroxybutyryl-CoA epimerase: MNQ95_00895.
  (S)-3-Hydroxybutanoyl-CoA => Acetoacetyl-CoA. (S)-3-Hydroxybutanoyl-CoA + NAD+ <=> Acetoacetyl-CoA + NADH + H+ (R01975, EC 1.1.1.35). Catalysed by 3-hydroxyacyl-CoA dehydrogenase / enoyl-CoA hydratase / 3-hydroxybutyryl-CoA epimerase: MNQ95_00895.
  Acetoacetyl-CoA => Acetyl-CoA. 2 Acetyl-CoA <=> CoA + Acetoacetyl-CoA (R00238, EC 2.3.1.9). Catalysed by acetyl-CoA C-acetyltransferase: MNQ95_06045, MNQ95_13835.
